One subsystem of Gut microbiome atlas model msp_0366, a genome-scale metabolic model of unclassified Caecibacter (metagenomic species pangenome msp_0366): 4 reactions.
The model file names no subsystems; reactions are grouped by the subsystem or pathway that their identifiers have in BiGG, VMH, KEGG or MetaCyc, so a group may be only a fragment of its pathway.

reaction | equation | compartment | EC | gene rule | PMID
AMID5 | H2O + Acrylamide -> NH3 + Acrylate | cytosol | 3.5.1.4 | - | -
rxn03799 | Acetyl-CoA + Acrylate <-> Acetate + Acrylyl-CoA | cytosol | 2.8.3.12 | - | -
rxn03798 | Acetate + Lactoyl-CoA <-> Acetyl-CoA + L-Lactate | cytosol | 2.8.3.1 | - | -
phenylacetonitrile aminohydrolase | NH3 + PACT -> 2 H2O + H+ + Benzyl cyanide | cytosol | 3.5.5.1 | - | -

Subsystem: Styrene degradation